# Predicted complex EPHB1-F11R-MALL
Organism: Homo sapiens
Complex Portal accession: CPX-11694

Components:
- EPHB1 (Ephrin type-B receptor 1, UniProt P54762)
- MALL (MAL-like protein, UniProt Q13021)
- F11R (Junctional adhesion molecule A, UniProt Q9Y624)

hu.MAP: huMAP3_10783.1
Evidence: machine learning method evidence used in automatic assertion (ECO:0008004)